Redox homeostasis > enzymatic reactive oxygen scavenging > superoxide dismutase activities > copper/zinc superoxide dismutase (CSD)
Eucalyptus grandis, MapMan bin assignment (PLAZA 5.0)

Identifier: 10.2.1.3
Parent bin: Redox homeostasis > enzymatic reactive oxygen scavenging > superoxide dismutase activities

Genes assigned to this bin (4):
LOC104415501, LOC104430936, LOC104434050, LOC104442982
